Pathway: Neurotrophin signaling pathway - Myotis brandtii (Brandt's bat)
KEGG pathway myb04722
Organism: Myotis brandtii (Brandt's bat) (Eukaryotes > Animals > Mammals > Chiroptera)
Genes are placed on KEGG's reference pathway by orthology. The organism may not use every step.
Class: Organismal Systems > Nervous system

## Interactions and regulation (reference wiring, genes placed by orthology)
- KIDINS220 binds CRKL/CRK/102253195 [CRK].
- CRKL/CRK/102253195 [CRK] binds RAPGEF1.
- RAPGEF1 activates RAP1A/RAP1B.
- RAP1A/RAP1B activates BRAF.
- BRAF activates MAP2K1/MAP2K2.
- MAP2K1/MAP2K2 activates MAPK1/MAPK3 by phosphorylation.
- MAPK1/MAPK3 activates RPS6KA2 group (RPS6KA2, RPS6KA3, RPS6KA6, RPS6KA1) and RPS6KA5 by phosphorylation.
- MAPK1/MAPK3 inhibits HRAS/KRAS/NRAS by phosphorylation.
- HRAS/KRAS/NRAS activates RAF1/BRAF and PIK3R1 group (PIK3R1, PIK3R2, PIK3R3, PIK3CA, PIK3CD, PIK3CB).
- HRAS/KRAS/NRAS indirectly activates MAP3K3.
- HRAS/KRAS/NRAS indirectly activates MAPK14 group (MAPK14, MAPK12, MAPK11, MAPK13) by phosphorylation.
- MAP3K3 activates MAP2K5 by phosphorylation.
- MAP2K5 activates MAPK7 by phosphorylation.
- MAPK7 activates RPS6KA2 group by phosphorylation.
- RPS6KA2 group activates ATF4 by phosphorylation.
- RPS6KA2 group inhibits HRAS/KRAS/NRAS by phosphorylation.
- ATF4 induces expression of BCL2.
- RAF1/BRAF activates MAP2K1/MAP2K2 by phosphorylation.
- MAPK14 group activates 102245701 [MAPKAPK2]/102261760 [MAPKAPK2] by phosphorylation.
- 102245701 [MAPKAPK2]/102261760 [MAPKAPK2] activates ATF4.
- PIK3R1 group activates AKT1/AKT2/AKT3 and PDPK1 via Phosphatidylinositol-3,4,5-trisphosphate.
- PDPK1 activates AKT1/AKT2/AKT3.
- AKT1/AKT2/AKT3 indirectly phosphorylates NFKBIB/NFKBIA/NFKBIE.
- AKT1/AKT2/AKT3 inhibits FOXO3, BAD and GSK3B by phosphorylation.
- FOXO3 induces expression of FASLG.
- NFKBIB/NFKBIA/NFKBIE dissociates from NFKB1/RELA.
- RPS6KA5 activates ATF4 by phosphorylation.
- FRS2 binds CRKL/CRK/102253195 [CRK].
- BDNF activates NTRK2 and NGFR by binding.
- NTRK2 activates SH2B2, SH2B1/SH2B3, SHC1 group (SHC1, SHC2, SHC3, SHC4) and IRS1 by phosphorylation.
- NTRK2 binds GRB2, ABL1 and MATK.
- NTRK2 activates PLCG1/PLCG2.
- SH2B1/SH2B3 binds GRB2.
- GRB2 binds SOS1/SOS2 and PTPN11.
- PTPN11 binds PIK3R1 group.
- SOS1/SOS2 activates HRAS/KRAS/NRAS.
- SH2B2 binds GRB2.
- IRS1 activates PIK3R1 group.
- SHC1 group binds GAB1 and GRB2.
- GAB1 binds PIK3R1 group.
- PLCG1/PLCG2 activates PRKCD via Diacylglycerol.
- PLCG1/PLCG2 activates CALML6 group (CALML6, CALML4, CALM2, CALM1, CALM3, CALML3, CALML5, 102256865 [CALM]) via Calcium cation.
- CALML6 group activates CAMK2D group (CAMK2D, CAMK2A, CAMK2B, CAMK2G, CAMK4).
- CAMK2D group indirectly activates ATF4.
- PRKCD activates MAP2K1/MAP2K2.
- NGFR binds ARHGDIA/ARHGDIG/ARHGDIB, PRDM4, MAGED1, TRAF6, 102263043 [ZNF274], RIPK2, IRAK1 group (IRAK1, IRAK2, IRAK3, IRAK4) and SORT1.
- NGFR inhibits RHOA.
- NGFR activates CDC42/102239987 [CDC42], RAC1 and BEX3.
- NGFR inhibits PIK3R1 group via N-Acylsphingosine.
- ARHGDIA/ARHGDIG/ARHGDIB activates RHOA.
- TRAF6 ubiquitinates 102263043 [ZNF274].
- TRAF6 activates MAPK8/MAPK9/MAPK10.
- MAPK8/MAPK9/MAPK10 activates JUN and TP53.
- TP53 activates BAX.
- BEX3 binds YWHAE.
- RAC1 activates MAP3K1 and MAP3K5.
- MAP3K5 activates MAP2K7.
- MAP2K7 activates MAPK8/MAPK9/MAPK10.
- MAP3K1 activates MAP2K7.
- CDC42/102239987 [CDC42] activates MAP3K1 and MAP3K5.
- NTF4 activates NTRK2 and NGFR by binding.
- NTF3 activates NTRK2, NTRK3 and NGFR by binding.
- NTRK3 activates SH2B2, SH2B1/SH2B3, SHC1 group and IRS1 by phosphorylation.
- NTRK3 binds GRB2, ABL1 and MATK.
- NTRK3 activates PLCG1/PLCG2.
- NGF activates NGFR by binding.
- TP73 inhibits TP53.
- The complex of IRAK1 group + TRAF6 indirectly activates IKBKB.
- IKBKB phosphorylates NFKBIB/NFKBIA/NFKBIE.

## Genes
- PIK3CA (102239669): phosphatidylinositol-4,5-bisphosphate 3-kinase catalytic subunit alpha [K00922; EC 2.7.1.153]
- PIK3CD (102252921): phosphatidylinositol-4,5-bisphosphate 3-kinase catalytic subunit delta [K00922; EC 2.7.1.153]
- PIK3CB (102260487): phosphatidylinositol-4,5-bisphosphate 3-kinase catalytic subunit beta [K00922; EC 2.7.1.153]
- PLCG1 (102248243): phospholipase C gamma 1 [K01116; EC 3.1.4.11]
- BAD (102239479): BCL2 associated agonist of cell death [K02158]
- BAX (106723573): BCL2 associated X, apoptosis regulator [K02159]
- BCL2 (102248597): BCL2, apoptosis regulator [K02161]
- CALML6 (102240022): calmodulin like 6 [K02183]
- CALML4 (102242522): calmodulin like 4 [K02183]
- CALM2 (102244216): calmodulin 2 [K02183]
- CALM1 (102251233): calmodulin 1 [K02183]
- CALM3 (102251350): calmodulin 3 [K02183]
- CALML3 (102253504): calmodulin-like protein 3 [K02183]
- CALML5 (102253811): calmodulin like 5 [K02183]
- 102256865: calmodulin [K02183]
- NFKB1 (102255251): nuclear factor kappa B subunit 1 [K02580]
- NFKBIB (102261181): NFKB inhibitor beta [K02581]
- NGF (102245962): nerve growth factor [K02582]
- NGFR (102244827): nerve growth factor receptor [K02583]
- PIK3R1 (102242302): phosphoinositide-3-kinase regulatory subunit 1 [K02649]
- PIK3R2 (102253405): phosphoinositide-3-kinase regulatory subunit 2 [K02649]
- PIK3R3 (102258430): phosphoinositide-3-kinase regulatory subunit 3 [K02649]
- HRAS (102263667): HRas proto-oncogene, GTPase [K02833]
- GSK3B (102248758): glycogen synthase kinase 3 beta [K03083; EC 2.7.11.26]
- SOS1 (102252301): SOS Ras/Rac guanine nucleotide exchange factor 1 [K03099]
- SOS2 (102259408): SOS Ras/Rho guanine nucleotide exchange factor 2 [K03099]
- TRAF6 (102250946): TNF receptor associated factor 6 [K03175; EC 2.3.2.27]
- RAP1A (102258771): RAP1A, member of RAS oncogene family [K04353]
- BDNF (102247090): brain derived neurotrophic factor [K04355]
- NTF3 (102244296): neurotrophin 3 [K04356]
- NTRK2 (102238774): neurotrophic receptor tyrosine kinase 2 [K04360; EC 2.7.10.1]
- GRB2 (102241832): growth factor receptor bound protein 2 [K04364]
- BRAF (102260644): B-Raf proto-oncogene, serine/threonine kinase [K04365; EC 2.7.11.1]
- RAF1 (102254003): Raf-1 proto-oncogene, serine/threonine kinase [K04366; EC 2.7.11.1]
- MAP2K1 (102240696): mitogen-activated protein kinase kinase 1 [K04368; EC 2.7.12.2]
- MAP2K2 (102245571): mitogen-activated protein kinase kinase 2 [K04369; EC 2.7.12.2]
- MAPK1 (102245641): mitogen-activated protein kinase 1 [K04371; EC 2.7.11.24]
- MAPK3 (102255250): mitogen-activated protein kinase 3 [K04371; EC 2.7.11.24]
- RPS6KA2 (102245651): ribosomal protein S6 kinase A2 [K04373; EC 2.7.11.1]
- RPS6KA3 (102247755): ribosomal protein S6 kinase A3 [K04373; EC 2.7.11.1]
- RPS6KA6 (102248542): ribosomal protein S6 kinase A6 [K04373; EC 2.7.11.1]
- RPS6KA1 (102263950): ribosomal protein S6 kinase A1 [K04373; EC 2.7.11.1]
- ATF4 (102238786): activating transcription factor 4 [K04374]
- FASLG (102262076): Fas ligand [K04389]
- RAC1 (102259160): ras-related C3 botulinum toxin substrate 1 (rho family, small GTP binding protein Rac1) [K04392]
- 102239987: cell division control protein 42 homolog [K04393]
- CDC42 (102257260): cell division cycle 42 [K04393]
- MAP3K1 (102258632): mitogen-activated protein kinase kinase kinase 1 [K04416; EC 2.7.11.25]
- MAP3K3 (102242308): mitogen-activated protein kinase kinase kinase 3 [K04421; EC 2.7.11.25]
- MAP3K5 (102256847): mitogen-activated protein kinase kinase kinase 5 [K04426; EC 2.7.11.25]
- MAP2K7 (102247950): mitogen-activated protein kinase kinase 7 [K04431; EC 2.7.12.2]
- CRKL (102248665): CRK like proto-oncogene, adaptor protein [K04438]
- CRK (102252934): CRK proto-oncogene, adaptor protein [K04438]
- 102253195: C-crk adapter molecule crk [K04438]
- MAPK8 (102246292): mitogen-activated protein kinase 8 [K04440; EC 2.7.11.24]
- MAPK9 (102259984): mitogen-activated protein kinase 9 [K04440; EC 2.7.11.24]
- MAPK10 (102263026): mitogen-activated protein kinase 10 [K04440; EC 2.7.11.24]
- MAPK14 (102248097): mitogen-activated protein kinase 14 [K04441; EC 2.7.11.24]
- MAPK12 (102254628): mitogen-activated protein kinase 12 [K04441; EC 2.7.11.24]
- MAPK11 (102254920): mitogen-activated protein kinase 11 [K04441; EC 2.7.11.24]
- MAPK13 (106723559): mitogen-activated protein kinase 13 [K04441; EC 2.7.11.24]
- 102245701: MAP kinase-activated protein kinase 2 [K04443; EC 2.7.11.1]
- 102261760: MAP kinase-activated protein kinase 2-like [K04443; EC 2.7.11.1]
- RPS6KA5 (102252210): ribosomal protein S6 kinase A5 [K04445; EC 2.7.11.1]
- JUN (102260808): Jun proto-oncogene, AP-1 transcription factor subunit [K04448]
- TP53 (102244768): tumor protein p53 [K04451]
- AKT1 (102251050): RAC-alpha serine/threonine-protein kinase [K04456; EC 2.7.11.1]
- AKT2 (102254191): AKT serine/threonine kinase 2 [K04456; EC 2.7.11.1]
- AKT3 (102254864): AKT serine/threonine kinase 3 [K04456; EC 2.7.11.1]
- MAP2K5 (102260280): mitogen-activated protein kinase kinase 5 [K04463; EC 2.7.12.2]
- MAPK7 (102245831): mitogen-activated protein kinase 7 [K04464; EC 2.7.11.24]
- PSEN1 (102251307): presenilin 1 [K04505; EC 3.4.23.-]
- RHOA (102244315): ras homolog family member A [K04513]
- CAMK2D (102252254): calcium/calmodulin dependent protein kinase II delta [K04515; EC 2.7.11.17]
- CAMK2A (102257317): calcium/calmodulin dependent protein kinase II alpha [K04515; EC 2.7.11.17]
- CAMK2B (102260966): calcium/calmodulin dependent protein kinase II beta [K04515; EC 2.7.11.17]
- CAMK2G (102262365): calcium/calmodulin dependent protein kinase II gamma [K04515; EC 2.7.11.17]
- PSEN2 (102242706): presenilin 2 [K04522; EC 3.4.23.-]
- IRAK1 (102245410): interleukin 1 receptor associated kinase 1 [K04730; EC 2.7.11.1]
- IRAK2 (102262595): interleukin 1 receptor associated kinase 2 [K04731; EC 2.7.11.1]
- IRAK3 (102243371): interleukin 1 receptor associated kinase 3 [K04732; EC 2.7.11.1]
- IRAK4 (102262455): interleukin 1 receptor associated kinase 4 [K04733; EC 2.7.11.1]
- NFKBIA (102256580): NFKB inhibitor alpha [K04734]
- RELA (102263790): RELA proto-oncogene, NF-kB subunit [K04735]
- NTRK3 (102248845): neurotrophic receptor tyrosine kinase 3 [K05101; EC 2.7.10.1]
- PLCG2 (102261553): phospholipase C gamma 2 [K05859; EC 3.1.4.11]
- CAMK4 (102254489): calcium/calmodulin dependent protein kinase IV [K05869; EC 2.7.11.17]
- NFKBIE (102253454): NFKB inhibitor epsilon [K05872]
- PRKCD (102256501): protein kinase C delta [K06068; EC 2.7.11.13]
- PDPK1 (102262391): 3-phosphoinositide dependent protein kinase 1 [K06276; EC 2.7.11.1]
- RAPGEF1 (102249993): Rap guanine nucleotide exchange factor 1 [K06277]
- SHC1 (102245916): SHC adaptor protein 1 [K06279]
- ABL1 (102255271): ABL proto-oncogene 1, non-receptor tyrosine kinase [K06619; EC 2.7.10.2]
- YWHAE (102253232): tyrosine 3-monooxygenase/tryptophan 5-monooxygenase activation protein epsilon [K06630]
- SH2B2 (102251356): SH2B adapter protein 2 [K07193]
- IKBKB (102261405): inhibitor of nuclear factor kappa B kinase subunit beta [K07209; EC 2.7.11.10]
- PTPN11 (102251345): protein tyrosine phosphatase, non-receptor type 11 [K07293; EC 3.1.3.48]
- KRAS (102244940): KRAS proto-oncogene, GTPase [K07827]
- NRAS (102247606): neuroblastoma RAS viral oncogene homolog [K07828]
- RAP1B (102254910): RAP1B, member of RAS oncogene family [K07836]
- RIPK2 (102240596): receptor interacting serine/threonine kinase 2 [K08846; EC 2.7.11.1]
- MATK (102255224): megakaryocyte-associated tyrosine kinase [K08888; EC 2.7.10.2]
- FOXO3 (102246728): forkhead box O3 [K09408]
- GAB1 (102245609): GRB2 associated binding protein 1 [K09593]
- TP73 (102240853): tumor protein p73 [K10148]
- SORT1 (102246899): sortilin [K12388]
- NTF4 (102260565): neurotrophin 4 [K12457]
- 102263043: neurotrophin receptor-interacting factor homolog [K12458]
- SH2B1 (102240140): SH2B adaptor protein 1/3 [K12459]
- SH2B3 (102257437): SH2B adaptor protein 1/3 [K12459]
- KIDINS220 (102257198): ankyrin repeat-rich membrane spanning protein [K12460]
- FRS2 (102251943): fibroblast growth factor receptor substrate 2 [K12461]
- ARHGDIA (102239990): Rho GDP dissociation inhibitor alpha [K12462]
- ARHGDIG (102240447): Rho GDP dissociation inhibitor gamma [K12462]
- ARHGDIB (102244722): Rho GDP dissociation inhibitor beta [K12462]
- PRDM4 (102243698): PR/SET domain 4 [K12463; EC 2.1.1.-]
- MAGED1 (102256960): melanoma-associated antigen D1 [K12464]
- BEX3 (102260791): protein BEX3 [K12465]
- IRS1 (102247525): insulin receptor substrate 1 [K16172]
- SHC2 (102251506): SHC adaptor protein 2 [K17447]
- SHC3 (102245983): SHC adaptor protein 3 [K17448]
- SHC4 (102239285): SHC adaptor protein 4 [K17449]
